Pathway: C5-Branched dibasic acid metabolism - Streptomyces venezuelae
KEGG pathway sve00660
Organism: Streptomyces venezuelae (Prokaryotes > Bacteria > Actinomycetota > Streptomyces)
Genes are placed on KEGG's reference pathway by orthology. The organism may not use every step.
Class: Metabolism > Carbohydrate metabolism

Isoleucine biosynthesis, pyruvate => 2-oxobutanoate (module M00535, partly present)
Step 1: Pyruvate => (R)-2-Methylmalate. Reaction R07399. No gene is listed for this step.
Step 2: (R)-2-Methylmalate <=> 2-Methylmaleate. (R)-2-Methylmalate <=> 2-Methylmaleate + H2O (R03896, EC 4.2.1.35). Catalysed by 3-isopropylmalate/(R)-2-methylmalate dehydratase large subunit: SVEN_5244; 3-isopropylmalate/(R)-2-methylmalate dehydratase small subunit: SVEN_5245.
Step 3: 2-Methylmaleate <=> D-erythro-3-Methylmalate. 2-Methylmaleate + H2O <=> D-erythro-3-Methylmalate (R03898, EC 4.2.1.35). Catalysed by 3-isopropylmalate/(R)-2-methylmalate dehydratase large subunit: SVEN_5244; 3-isopropylmalate/(R)-2-methylmalate dehydratase small subunit: SVEN_5245.
Step 4: D-erythro-3-Methylmalate <=> 2-Oxobutanoate. 2-Oxobutanoate + CO2 + NADH + H+ <=> D-erythro-3-Methylmalate + NAD+ (R00994, EC 1.1.1.85). Catalysed by 3-isopropylmalate dehydrogenase: SVEN_5205.

Further reactions
- Pyruvate => Parapyruvate. Parapyruvate <=> 2 Pyruvate (R00008, EC 4.1.3.17). Catalysed by 4-hydroxy-4-methyl-2-oxoglutarate aldolase: SVEN_0245.
- Pyruvate => (S)-2-Acetolactate. (S)-2-Acetolactate + CO2 <=> 2 Pyruvate (R00226, EC 2.2.1.6). Catalysed by acetolactate synthase I/II/III large subunit: SVEN_2553, SVEN_5188; acetolactate synthase I/III small subunit: SVEN_5189.
- L-threo-3-Methylaspartate <=> L-Glutamate (R00262, EC 5.4.99.1). Catalysed by methylaspartate mutase sigma subunit: SVEN_6011.
- Itaconate <=> Itaconyl-CoA. ATP + Itaconate + CoA <=> ADP + Orthophosphate + Itaconyl-CoA (R02404, EC 6.2.1.5). Catalysed by succinyl-CoA synthetase alpha subunit: SVEN_4486; succinyl-CoA synthetase beta subunit: SVEN_4485.
- Itaconyl-CoA <=> Itaconate. Succinyl-CoA + Itaconate <=> Succinate + Itaconyl-CoA (R02407, EC 2.8.3.-). Catalysed by itaconate CoA-transferase: SVEN_1337.
- (S)-2-Methylmalate <=> (3S)-Citramalyl-CoA. Succinyl-CoA + (S)-2-Methylmalate <=> Succinate + (3S)-Citramalyl-CoA (R03154, EC 2.8.3.22). Catalysed by itaconate CoA-transferase: SVEN_1337.
